Alanine, aspartate and glutamate metabolism - Zootermopsis nevadensis (dampwood termite)
KEGG pathway zne00250
Organism: Zootermopsis nevadensis (dampwood termite) (Eukaryotes > Animals > Insects > other Insecta)
Projected from a reference pathway through KEGG orthologs, so not all of it need apply to this organism.
Class: Metabolism > Amino acid metabolism

GABA (gamma-Aminobutyrate) shunt (module M00027, complete in this genome)
Step 1: L-Glutamate => 4-Aminobutanoate. L-Glutamate <=> 4-Aminobutanoate + CO2 (R00261, EC 4.1.1.15). Catalysed by glutamate decarboxylase: Gad1 (110837037).
Step 2: 4-Aminobutanoate <=> Succinate semialdehyde. 4-Aminobutanoate + 2-Oxoglutarate <=> Succinate semialdehyde + L-Glutamate (R01648, EC 2.6.1.19). Catalysed by 4-aminobutyrate aminotransferase / (S)-3-amino-2-methylpropionate transaminase: Gabat (110838360).
Step 3: Succinate semialdehyde => Succinate. Succinate semialdehyde + NAD+ + H2O <=> Succinate + NADH + H+ (R00713, EC 1.2.1.24). Catalysed by succinate-semialdehyde dehydrogenase: Ssadh (110831901).

Further reactions
  L-Glutamate <=> Ammonia + 2-Oxoglutarate. L-Glutamate + NAD+ + H2O <=> 2-Oxoglutarate + Ammonia + NADH + H+ (R00243, EC 1.4.1.3). Catalysed by glutamate dehydrogenase (NAD(P)+): Gdh (110833642).
  L-Glutamine + 2-Oxoglutarate => L-Glutamate. 2 L-Glutamate + NAD+ <=> L-Glutamine + 2-Oxoglutarate + NADH + H+ (R00093, EC 1.4.1.14). Catalysed by glutamate synthase (NADH): 110836732.
  L-Glutamate <=> Ammonia + 2-Oxoglutarate. L-Glutamate + NADP+ + H2O <=> 2-Oxoglutarate + Ammonia + NADPH + H+ (R00248, EC 1.4.1.3). Catalysed by glutamate dehydrogenase (NAD(P)+): Gdh.
  L-Glutamate => L-Glutamine. ATP + L-Glutamate + Ammonia <=> ADP + Orthophosphate + L-Glutamine (R00253, EC 6.3.1.2). Catalysed by glutamine synthetase: Gs2 (110830804).
  L-Glutamine => Ammonia + L-Glutamate. L-Glutamine + H2O <=> L-Glutamate + Ammonia (R00256, EC 3.5.1.2, 6.3.5.5). Catalysed by glutaminase: GLS (110834538); carbamoyl-phosphate synthase / aspartate carbamoyltransferase / dihydroorotase: r (110834919).
  L-Glutamine => Carbamoyl phosphate. 2 ATP + L-Glutamine + HCO3- + H2O <=> 2 ADP + Orthophosphate + L-Glutamate + Carbamoyl phosphate (R00575, EC 6.3.5.5). Catalysed by carbamoyl-phosphate synthase / aspartate carbamoyltransferase / dihydroorotase: r.
  2-Oxoglutaramate => 2-Oxoglutarate. 2-Oxoglutaramate + H2O <=> 2-Oxoglutarate + Ammonia (R00269, EC 3.5.1.3). Catalysed by omega-amidase: 110831137.
  L-Glutamine => D-Glucosamine 6-phosphate. L-Glutamine + D-Fructose 6-phosphate <=> L-Glutamate + D-Glucosamine 6-phosphate (R00768, EC 2.6.1.16). Catalysed by glutamine---fructose-6-phosphate transaminase (isomerizing): 110832681.
  L-Glutamine => 5-Phosphoribosylamine. 5-Phosphoribosylamine + Diphosphate + L-Glutamate <=> L-Glutamine + 5-Phospho-alpha-D-ribose 1-diphosphate + H2O (R01072, EC 2.4.2.14). Catalysed by amidophosphoribosyltransferase: 110838437.
  (S)-1-Pyrroline-5-carboxylate <=> L-Glutamate. (S)-1-Pyrroline-5-carboxylate + NAD+ + 2 H2O <=> L-Glutamate + NADH + H+ (R00707, EC 1.2.1.88). Catalysed by 1-pyrroline-5-carboxylate dehydrogenase: P5CDh1 (110837402).
  (S)-1-Pyrroline-5-carboxylate <=> L-Glutamate. (S)-1-Pyrroline-5-carboxylate + NADP+ + 2 H2O <=> L-Glutamate + NADPH + H+ (R00708, EC 1.2.1.88). Catalysed by 1-pyrroline-5-carboxylate dehydrogenase: P5CDh1.
  L-Alanine <=> Pyruvate. L-Alanine + 2-Oxoglutarate <=> Pyruvate + L-Glutamate (R00258, EC 2.6.1.2). Catalysed by alanine transaminase: 110836059.
  L-Alanine => Pyruvate. L-Alanine + Glyoxylate <=> Pyruvate + Glycine (R00369, EC 2.6.1.44). Catalysed by alanine-glyoxylate transaminase / (R)-3-amino-2-methylpropionate-pyruvate transaminase: 110828279.
  2-Oxosuccinamate => Oxaloacetate. 2-Oxosuccinamate + H2O <=> Oxaloacetate + Ammonia (R00348, EC 3.5.1.3). Catalysed by omega-amidase: 110831137.
  L-Aspartate <=> Oxaloacetate. L-Aspartate + 2-Oxoglutarate <=> Oxaloacetate + L-Glutamate (R00355, EC 2.6.1.1). Catalysed by aspartate aminotransferase, cytoplasmic: 110828166, 110828167, 110828168, 110828170; aspartate aminotransferase, mitochondrial: Got2 (110837487).
  D-Aspartate => Oxaloacetate. D-Aspartate + H2O + Oxygen <=> Oxaloacetate + Ammonia + Hydrogen peroxide (R00359, EC 1.4.3.1). Catalysed by D-aspartate oxidase: Daao1 (110838687).
  L-Asparagine => L-Aspartate. L-Asparagine + H2O <=> L-Aspartate + Ammonia (R00485, EC 3.5.1.1). Catalysed by L-asparaginase / beta-aspartyl-peptidase: 110838506.
  L-Aspartate <=> L-Asparagine. ATP + L-Aspartate + L-Glutamine + H2O <=> AMP + Diphosphate + L-Asparagine + L-Glutamate (R00578, EC 6.3.5.4). Catalysed by asparagine synthase (glutamine-hydrolysing): AsnS (110830304).
  L-Aspartate => N6-(1,2-Dicarboxyethyl)-AMP. GTP + IMP + L-Aspartate <=> GDP + Orthophosphate + N6-(1,2-Dicarboxyethyl)-AMP (R01135, EC 6.3.4.4). Catalysed by adenylosuccinate synthase: Adss (110837868).
  N6-(1,2-Dicarboxyethyl)-AMP => Fumarate. N6-(1,2-Dicarboxyethyl)-AMP <=> Fumarate + AMP (R01083, EC 4.3.2.2). Catalysed by adenylosuccinate lyase: Adsl (110838266).
  L-Aspartate => N-Carbamoyl-L-aspartate. Carbamoyl phosphate + L-Aspartate <=> Orthophosphate + N-Carbamoyl-L-aspartate (R01397, EC 2.1.3.2). Catalysed by carbamoyl-phosphate synthase / aspartate carbamoyltransferase / dihydroorotase: r.
  L-Aspartate => N-(L-Arginino)succinate. ATP + L-Citrulline + L-Aspartate <=> AMP + Diphosphate + N-(L-Arginino)succinate (R01954, EC 6.3.4.5). Catalysed by argininosuccinate synthase: Ass (110839915).
  N-(L-Arginino)succinate => Fumarate. N-(L-Arginino)succinate <=> Fumarate + L-Arginine (R01086, EC 4.3.2.1). Catalysed by argininosuccinate lyase: Argl (110833302).

Modules complete in this genome
  GABA (gamma-Aminobutyrate) shunt (M00027)
